IMP biosynthesis via de novo pathway in Winmispira thermophila DSM 6578

Class: Purine metabolism. Proteins placed by automatic annotation (unreviewed entries).

Sub-pathway: N(1)-(5-phospho-D-ribosyl)glycinamide from 5-phospho-alpha-D-ribose 1-diphosphate
Step 1 of 2: amidophosphoribosyltransferase (EC 2.4.2.14). Genes: purF (Spith_1291, G0GFE2)
  5-phospho-beta-D-ribosylamine + L-glutamate + diphosphate = 5-phospho-alpha-D-ribose 1-diphosphate + L-glutamine + H2O [RHEA:14905]
Step 2 of 2: phosphoribosylamine--glycine ligase (EC 6.3.4.13). Genes: purD (Spith_1294, G0GFE5)
  5-phospho-beta-D-ribosylamine + glycine + ATP = N(1)-(5-phospho-beta-D-ribosyl)glycinamide + ADP + phosphate + H(+) [RHEA:17453]

Sub-pathway: N(2)-formyl-N(1)-(5-phospho-D-ribosyl)glycinamide from N(1)-(5-phospho-D-ribosyl)glycinamide (10-formyl THF route)
Step 1 of 1: phosphoribosylglycinamide formyltransferase 1 (EC 2.1.2.2). Genes: purN (Spith_1293, G0GFE4)
  N(1)-(5-phospho-beta-D-ribosyl)glycinamide + (6R)-10-formyltetrahydrofolate = N(2)-formyl-N(1)-(5-phospho-beta-D-ribosyl)glycinamide + (6S)-5,6,7,8-tetrahydrofolate + H(+) [RHEA:15053]

Sub-pathway: 5-amino-1-(5-phospho-D-ribosyl)imidazole from N(2)-formyl-N(1)-(5-phospho-D-ribosyl)glycinamide
Step 2 of 2: phosphoribosylformylglycinamidine cyclo-ligase (EC 6.3.3.1). Genes: purM (Spith_1292, G0GFE3)
  2-formamido-N(1)-(5-O-phospho-beta-D-ribosyl)acetamidine + ATP = 5-amino-1-(5-phospho-beta-D-ribosyl)imidazole + ADP + phosphate + H(+) [RHEA:23032]

Sub-pathway: 5-amino-1-(5-phospho-D-ribosyl)imidazole-4-carboxylate from 5-amino-1-(5-phospho-D-ribosyl)imidazole (N5-CAIR route)
Step 2 of 2: 5-(carboxyamino)imidazole ribonucleotide mutase (EC 5.4.99.18). Genes: purE (Spith_1290, G0GFE1)
  5-carboxyamino-1-(5-phospho-D-ribosyl)imidazole + H(+) = 5-amino-1-(5-phospho-D-ribosyl)imidazole-4-carboxylate [RHEA:13193]

Sub-pathway: 5-amino-1-(5-phospho-D-ribosyl)imidazole-4-carboxamide from 5-amino-1-(5-phospho-D-ribosyl)imidazole-4-carboxylate
Step 1 of 2: phosphoribosylaminoimidazolesuccinocarboxamide synthase (EC 6.3.2.6). Genes: purC (Spith_0470, G0GF53)
  5-amino-1-(5-phospho-D-ribosyl)imidazole-4-carboxylate + L-aspartate + ATP = (2S)-2-[5-amino-1-(5-phospho-beta-D-ribosyl)imidazole-4-carboxamido]succinate + ADP + phosphate + 2 H(+) [RHEA:22628]

Sub-pathway: formate from 10-formyl-5,6,7,8-tetrahydrofolate
Step 1 of 1: formyltetrahydrofolate deformylase (EC 3.5.1.10). Genes: purU (Spith_1716, G0GBW5)
  (6R)-10-formyltetrahydrofolate + H2O = (6S)-5,6,7,8-tetrahydrofolate + formate + H(+) [RHEA:19833]
